Organism: Mus musculus (translated from human by orthology)

Regulation collected from pathway and interaction resources:
Ar (Androgen receptor) regulates transcription of [this gene product] [HTRIdb; PMID 20610535]
Chd4 (ATP-dependent chromatin remodeler CHD4) represses transcription of [this gene product] [IntAct; PMID 26859351]
E2f4 (Transcription factor E2F4) regulates transcription of [this gene product] [HTRIdb; PMID 17531812]
Foxp3 (Forkhead box protein P3) regulates transcription of [this gene product] [HTRIdb; PMID 20554955]

Target: Kctd16
Identifier: Q5DTY9
Protein name: BTB/POZ domain-containing protein KCTD16